Ubiquinone biosynthesis in Halopseudomonas nanhaiensis SCS 2-3

Genome GCF_020025155.1 (Gammaproteobacteria); 8 of 9 orthologous groups present.

- UbiC, Chorismate lyase (COG3161; EC 4.1.3.40): KEM63_RS16510 (WP_223653613.1, 173 aa)
- UbiA, 4-hydroxybenzoate polyprenyltransferase (COG0382; EC 2.5.1.39): KEM63_RS16515 (WP_223653614.1, 296 aa)
- UbiD, 3-polyprenyl-4-hydroxybenzoate decarboxylase catalytic subunit (COG0043; EC 4.1.1.98): KEM63_RS00985 (WP_223654100.1, 488 aa)
- UbiX, 3-polyprenyl-4-hydroxybenzoate decarboxylase partner subunit (COG0163; EC 2.5.1.129): KEM63_RS04105 (WP_223654930.1, 205 aa)
- UbiH, 2-polyprenyl-6-methoxyphenol hydroxylase (COG0654; EC 1.14.13.240): KEM63_RS02365 (WP_223654617.1, 395 aa), KEM63_RS02370 (WP_223654618.1, 417 aa)
- AarF, Probable protein kinase of UbiI (COG0661): KEM63_RS15725 (WP_223653294.1, 544 aa)
- UbiG, 2-polyprenyl-6-hydroxyphenol methylase (COG2227; EC 2.1.1.222): KEM63_RS04085 (WP_223654926.1, 258 aa), KEM63_RS07610 (WP_223655597.1, 568 aa), KEM63_RS10675 (WP_223651480.1, 213 aa), KEM63_RS11025 (WP_223651620.1, 233 aa)
- COQ7, Demethoxyubiquinone hydroxylase (COG2941; EC 1.14.99.60): KEM63_RS15125 (WP_223653075.1, 214 aa)
Not found in this genome: COQ4 (COG5031)
